Organism: Davidia involucrata
Source: MapMan bin assignment (PLAZA 5.0)

Genes assigned to this bin (3):
- Dinv02741
- Dinv02740
- Dinv39693

MapMan bin: Lipid metabolism > lipid degradation > fatty acid degradation > glyoxylate cycle > isocitrate lyase
Identifier: 5.7.3.6.3
Parent bin: Lipid metabolism > lipid degradation > fatty acid degradation > glyoxylate cycle
